CTP biosynthesis via de novo pathway in Miniimonas arenae

Class: Pyrimidine metabolism. Proteins placed by automatic annotation (unreviewed entries).

Sub-pathway: UDP from UMP (UMPK route)
Step 1 of 1: UMP kinase (EC 2.7.4.22). Genes: pyrH (FH969_00630, A0A5C5BHD6)
  UMP + ATP = UDP + ADP [RHEA:24400]

Sub-pathway: CTP from UDP
Step 2 of 2: CTP synthase (glutamine hydrolyzing) (EC 6.3.4.2). Genes: pyrG (FH969_03615, A0A5C5BE64)
  UTP + L-glutamine + ATP + H2O = CTP + L-glutamate + ADP + phosphate + 2 H(+) [RHEA:26426]
  UTP + NH4(+) + ATP = CTP + ADP + phosphate + 2 H(+) [RHEA:16597]
  L-glutamine + H2O = L-glutamate + NH4(+) [RHEA:15889]
